# A0A8I6ASM9
Organism: Rattus norvegicus (translated from human by orthology)
Evidence: text mining, prediction, high-throughput screens or automatic expansion of pathway diagrams; not curated as such by hand
Identifier: A0A8I6ASM9

Text-mined or predicted regulation:
- Transcription factors without a cited paper, each regulates transcription of A0A8I6ASM9: A0A8I5ZMQ8, Fos, Tfap2c [PAZAR, DoRothEA confidence D]; Taf1 [ENCODE-proximal]